Bacteroides intestinalis APC919/174 substr. 8W
==============================================

Carbohydrate-active enzymes of this genome, by CAZy family (locus or protein name [GenBank protein]).
Taxonomy ID: 329854
Lineage: cellular organisms; Bacteria; Pseudomonadati; FCB group; Bacteroidota/Chlorobiota group; Bacteroidota; Bacteroidia; Bacteroidales; Bacteroidaceae; Bacteroides
Glycoside Hydrolases (GH) in 295 proteins; GlycosylTransferases (GT) in 78 proteins; Polysaccharide Lyases (PL) in 29 proteins; Carbohydrate Esterases (CE) in 29 proteins; Carbohydrate-Binding Modules (CBM) in 43 proteins

GH2
  I1224_06440 [UCB41062.1]
  I1224_01130 [UCB40091.1]
  I1224_08595 [UCB41455.1]
  I1224_04965 [UCB40788.1]
  I1224_04140 [UCB40634.1]
  I1224_00330 [UCB39944.1]
  I1224_20210 [UCB39530.1]
  I1224_02095 [UCB40258.1]
  I1224_04480 [UCB40696.1]
  I1224_17300 [UCB39003.1]
  I1224_06465 [UCB41067.1]
  I1224_03315 [UCB40482.1]
  I1224_08440 [UCB41428.1]
  I1224_00440 [UCB39965.1]
  I1224_08645 [UCB41465.1]
  I1224_06455 [UCB41065.1]
  I1224_18825 [UCB39283.1]
  I1224_19425 [UCB39392.1]
  I1224_08655 [UCB41467.1]
  I1224_05975 [UCB40974.1]
  I1224_04230 [UCB40652.1]
  I1224_20995 [UCB39672.1]
  I1224_03115 [UCB40446.1]
  I1224_10435 [UCB41794.1]
  I1224_20860 [UCB39649.1]
  I1224_10205 [UCB41752.1]
  I1224_19060 [UCB41957.1]
  I1224_20335 [UCB39555.1]
  I1224_08665 [UCB41469.1]
  I1224_02470 [UCB40326.1]
  I1224_05930 [UCB40966.1]
  I1224_03165 [UCB40454.1]
  I1224_05000 [UCB40795.1]
GH2+CBM57
  I1224_03865 [UCB40585.1]
GH2+GH43
  I1224_05815 [UCB40945.1]
GH3
  I1224_02550 [UCB40341.1]
  I1224_12890 [UCB41917.1]
  I1224_08690 [UCB41474.1]
  I1224_05275 [UCB40847.1]
  I1224_02475 [UCB40327.1]
  I1224_12780 [UCB38180.1]
  I1224_03935 [UCB40598.1]
  I1224_01960 [UCB40236.1]
  I1224_19420 [UCB39391.1]
  I1224_03035 [UCB40432.1]
  I1224_11540 [UCB37948.1]
  I1224_03425 [UCB40502.1]
  I1224_08650 [UCB41466.1]
  I1224_05900 [UCB40960.1]
  I1224_11135 (BglX) [UCB37872.1]
GH3+GH144
  I1224_02955 (BglX) [UCB40417.1]
GH5
  I1224_10930 [UCB37836.1]
  I1224_05835 [UCB40948.1]
  I1224_03940 [UCB40599.1]
  I1224_01935 [UCB40231.1]
GH5+GH43+CBM91
  I1224_04850 [UCB40767.1]
GH8
  I1224_10945 [UCB41904.1]
  I1224_05895 [UCB40959.1]
GH9+CEnc
  I1224_21240 [UCB39718.1]
GH10+CBM4
  I1224_10995 [UCB37847.1]
GH10+CBM4+CBM4+GH10
  I1224_10920 [UCB37834.1]
GH10+CBM48+CEnc
  I1224_01210 [UCB40106.1]
GH10+GH43+CBM91
  I1224_10975 [UCB37843.1]
GH13
  I1224_03455 [UCB40507.1]
  I1224_16510 [UCB38861.1]
  I1224_12100 [UCB38051.1]
  I1224_11310 [UCB37902.1]
  I1224_03460 [UCB40508.1]
  I1224_16490 [UCB38857.1]
  I1224_20730 (PulA) [UCB39625.1]
GH16
  I1224_00370 [UCB39952.1]
GH18
  I1224_13365 [UCB38282.1]
  I1224_21745 [UCB39809.1]
  I1224_10650 [UCB37783.1]
GH20
  I1224_08015 [UCB41354.1]
  I1224_11090 [UCB37865.1]
  I1224_03155 [UCB40452.1]
  I1224_16100 [UCB38787.1]
  I1224_12885 [UCB38199.1]
  I1224_02205 [UCB40280.1]
  I1224_03120 [UCB40447.1]
GH23
  I1224_11765 [UCB37990.1]
  I1224_20005 [UCB39496.1]
GH23+CBM50
  I1224_09330 [UCB41585.1]
GH25
  I1224_19375 [UCB39382.1]
GH26
  I1224_01900 [UCB40224.1]
GH27+CBM35
  I1224_08435 [UCB41427.1]
GH28
  I1224_20455 [UCB39575.1]
  I1224_03030 [UCB40431.1]
  I1224_01925 [UCB40229.1]
  I1224_00485 [UCB39974.1]
  I1224_11915 [UCB38017.1]
  I1224_10490 [UCB37752.1]
  I1224_19270 [UCB39362.1]
  I1224_09775 [UCB41670.1]
  I1224_20440 [UCB39573.1]
  I1224_13465 [UCB38299.1]
  I1224_06290 [UCB41034.1]
GH28+PL11
  I1224_10420 [UCB41792.1]
GH29
  I1224_03110 [UCB40445.1]
  I1224_05795 [UCB40941.1]
  I1224_19100 [UCB39332.1]
  I1224_21290 [UCB41988.1]
GH30
  I1224_03945 [UCB40600.1]
  I1224_06470 [UCB41068.1]
  I1224_04465 [UCB40693.1]
  I1224_04505 [UCB40701.1]
  I1224_02455 [UCB40323.1]
GH31
  I1224_05030 [UCB40801.1]
  I1224_06435 [UCB41061.1]
  I1224_15535 [UCB38680.1]
  I1224_05790 [UCB40940.1]
  I1224_08620 [UCB41460.1]
  I1224_20425 [UCB39571.1]
  I1224_04120 [UCB40630.1]
  I1224_05005 [UCB40796.1]
  I1224_02545 [UCB40340.1]
GH32
  I1224_21170 [UCB39706.1]
  I1224_21190 [UCB39710.1]
GH35
  I1224_10990 [UCB37846.1]
GH36
  I1224_16095 [UCB38786.1]
  I1224_02230 [UCB40284.1]
  I1224_21145 [UCB39701.1]
  I1224_20420 [UCB39570.1]
GH38
  I1224_02510 [UCB40333.1]
  I1224_02400 [UCB40313.1]
  I1224_04440 [UCB40690.1]
GH39
  I1224_17925 [UCB39117.1]
GH42
  I1224_10480 [UCB37751.1]
GH43
  I1224_04095 [UCB40625.1]
  I1224_05885 [UCB40957.1]
  I1224_05280 [UCB40848.1]
  I1224_19160 [UCB39341.1]
  I1224_00325 [UCB39943.1]
  I1224_00290 [UCB39938.1]
  I1224_14785 (fragment) [UCB38547.1]
  I1224_05315 [UCB40854.1]
  I1224_04195 [UCB40645.1]
  I1224_05040 [UCB40803.1]
  I1224_02540 [UCB40339.1]
  I1224_01820 [UCB40212.1]
  I1224_05880 [UCB40956.1]
  I1224_19210 [UCB39350.1]
  I1224_04980 [UCB40791.1]
  I1224_04895 [UCB40775.1]
  I1224_09215 [UCB41564.1]
  I1224_10970 [UCB37842.1]
  I1224_04175 [UCB40641.1]
  I1224_06020 [UCB40983.1]
  I1224_04100 [UCB40626.1]
  I1224_19170 [UCB39343.1]
  I1224_02460 [UCB40324.1]
  I1224_02495 [UCB40331.1]
GH43+CBM6
  I1224_05010 [UCB40797.1]
  I1224_05270 [UCB40846.1]
  I1224_05025 [UCB40800.1]
GH43+CBM91
  I1224_13415 [UCB38292.1]
  I1224_05015 [UCB40798.1]
  I1224_09765 [UCB41668.1]
  I1224_01995 [UCB40242.1]
  I1224_05810 [UCB40944.1]
  I1224_00435 [UCB39964.1]
GH43+CBM91+GH10
  I1224_01990 [UCB40241.1]
GH43+GH35+CBM32
  I1224_00280 [UCB39936.1]
GH43+GH43
  I1224_00350 [UCB39948.1]
GH43+GH43+CBMnc
  I1224_08290 [UCB41398.1]
GH50
  I1224_06005 [UCB40980.1]
GH51
  I1224_19255 [UCB39359.1]
  I1224_19165 [UCB39342.1]
  I1224_00335 [UCB39945.1]
  I1224_00340 [UCB39946.1]
GH53
  I1224_20865 [UCB39650.1]
GH55
  I1224_03860 [UCB40584.1]
  I1224_21715 [UCB39803.1]
GH57
  I1224_10540 [UCB37761.1]
GH63
  I1224_03320 [UCB40483.1]
GH65
  I1224_20945 [UCB39664.1]
GH66
  I1224_15530 [UCB38679.1]
GH67
  I1224_10960 [UCB37840.1]
GH73+CBM50+CBM50
  I1224_14610 [UCB41925.1]
GH76
  I1224_04450 [UCB41844.1]
  I1224_04425 [UCB41843.1]
GH78
  I1224_05640 [UCB40911.1]
  I1224_08430 [UCB41426.1]
GH88
  I1224_10200 [UCB41751.1]
  I1224_19455 [UCB39398.1]
  I1224_13410 [UCB38291.1]
  I1224_19065 [UCB39325.1]
  I1224_00615 [UCB39997.1]
  I1224_20340 [UCB39556.1]
  I1224_03670 [UCB40547.1]
GH88+GH154
  I1224_06010 [UCB40981.1]
GH89
  I1224_06275 [UCB41031.1]
  I1224_05200 [UCB40833.1]
GH92
  I1224_06285 [UCB41033.1]
  I1224_10675 [UCB37788.1]
  I1224_10610 [UCB37775.1]
  I1224_02480 [UCB40328.1]
  I1224_01110 [UCB40087.1]
  I1224_06365 [UCB41047.1]
  I1224_10660 [UCB37785.1]
  I1224_10625 [UCB37778.1]
  I1224_08685 [UCB41473.1]
GH95
  I1224_09755 [UCB41666.1]
  I1224_02465 [UCB40325.1]
  I1224_19095 [UCB39331.1]
  I1224_02565 [UCB40344.1]
  I1224_03080 [UCB40440.1]
GH97
  I1224_04995 [UCB40794.1]
  I1224_13420 [UCB38293.1]
  I1224_05760 [UCB40934.1]
  I1224_04445 [UCB40691.1]
  I1224_19430 [UCB39393.1]
  I1224_11150 [UCB37875.1]
  I1224_03450 [UCB40506.1]
  I1224_10655 [UCB37784.1]
  I1224_01815 [UCB40211.1]
  I1224_19250 [UCB39358.1]
  I1224_15540 [UCB38681.1]
  I1224_04970 [UCB40789.1]
  I1224_20430 [UCB39572.1]
  I1224_05020 [UCB40799.1]
GH97+GH43
  I1224_00345 [UCB39947.1]
GH105
  I1224_20325 [UCB39553.1]
  I1224_10415 [UCB41791.1]
  I1224_01135 [UCB40092.1]
  I1224_09675 [UCB41651.1]
  I1224_04130 [UCB40632.1]
  I1224_04145 [UCB40635.1]
  I1224_20350 [UCB39558.1]
  I1224_04160 [UCB40638.1]
  I1224_02105 [UCB40260.1]
  I1224_17895 [UCB39111.1]
  I1224_00355 [UCB39949.1]
  I1224_19105 [UCB39333.1]
  I1224_10495 [UCB37753.1]
  I1224_02135 [UCB40266.1]
  I1224_06450 [UCB41064.1]
  I1224_19525 [UCB39410.1]
GH106
  I1224_02130 [UCB40265.1]
  I1224_12840 [UCB38190.1]
GH109
  I1224_01125 [UCB40090.1]
  I1224_10290 (fragment) [UCB41768.1]
GH115
  I1224_04125 [UCB40631.1]
  I1224_10885 [UCB37827.1]
  I1224_00285 [UCB39937.1]
GH116
  I1224_04705 [UCB40740.1]
GH116+CBM38+GH116
  I1224_04710 [UCB40741.1]
GH123
  I1224_11070 [UCB37861.1]
GH125
  I1224_04430 [UCB40688.1]
GH127
  I1224_01825 [UCB40213.1]
  I1224_01920 [UCB40228.1]
  I1224_01805 [UCB41820.1]
GH130
  I1224_01895 [UCB40223.1]
  I1224_10670 [UCB37787.1]
  I1224_04135 [UCB40633.1]
GH133
  I1224_10530 [UCB37759.1]
  I1224_20830 [UCB39643.1]
GH146
  I1224_04990 [UCB40793.1]
  I1224_19245 [UCB39357.1]
  I1224_01780 [UCB40205.1]
  I1224_04975 [UCB40790.1]
GH147
  I1224_20870 [UCB39651.1]
GH154
  I1224_19550 [UCB39415.1]
  I1224_00365 [UCB39951.1]
  I1224_00400 [UCB39957.1]
  I1224_19545 [UCB39414.1]
GH171
  I1224_02835 [UCB40394.1]
  I1224_02875 [UCB40402.1]
GH172
  I1224_04650 [UCB40729.1]
  I1224_04725 [UCB40744.1]
GH182
  I1224_04090 [UCB40624.1]
  I1224_04170 [UCB40640.1]
GH195
  I1224_02560 [UCB40343.1]
  I1224_08670 [UCB41470.1]
  I1224_02515 [UCB40334.1]
  I1224_02500 [UCB40332.1]
GHnc+CBM32
  I1224_00005 [UCB39887.1]
GT1
  I1224_15580 [UCB38688.1]
GT2
  I1224_16960 [UCB38944.1]
  I1224_00200 [UCB39920.1]
  I1224_06215 [UCB41020.1]
  I1224_15105 [UCB38599.1]
  I1224_00105 [UCB39904.1]
  I1224_12365 [UCB38100.1]
  I1224_02625 [UCB40355.1]
  I1224_10780 [UCB37808.1]
  I1224_17840 [UCB39100.1]
  I1224_20530 [UCB39590.1]
  I1224_15120 [UCB38602.1]
  I1224_03605 [UCB40535.1]
  I1224_06175 [UCB41013.1]
  I1224_10770 [UCB37807.1]
  I1224_15115 [UCB38601.1]
  I1224_10795 [UCB37811.1]
  I1224_11225 (fragment) [UCB37888.1]
  I1224_19565 [UCB41966.1]
  I1224_17510 [UCB39043.1]
  I1224_03575 [UCB40529.1]
  I1224_20505 [UCB39585.1]
  I1224_02855 [UCB40398.1]
  I1224_06210 [UCB41019.1]
  I1224_03580 [UCB40530.1]
  I1224_11195 [UCB37882.1]
  I1224_02005 [UCB40244.1]
  I1224_10735 [UCB37800.1]
GT3
  I1224_14995 [UCB38577.1]
GT4
  I1224_15185 [UCB38615.1]
  I1224_10535 [UCB37760.1]
  I1224_18650 [UCB39251.1]
  I1224_16035 [UCB38775.1]
  I1224_15110 [UCB38600.1]
  I1224_16950 [UCB38942.1]
  I1224_16040 [UCB38776.1]
  I1224_18695 [UCB39259.1]
  I1224_11220 [UCB37887.1]
  I1224_06185 [UCB41015.1]
  I1224_20520 [UCB39588.1]
  I1224_17780 [UCB41946.1]
  I1224_16025 [UCB38773.1]
  I1224_03570 [UCB40528.1]
  I1224_06180 [UCB41014.1]
  I1224_18655 [UCB39252.1]
  I1224_17815 [UCB39095.1]
  I1224_20515 [UCB39587.1]
  I1224_11215 [UCB37886.1]
  I1224_18670 [UCB39255.1]
  I1224_17800 [UCB39092.1]
GT5
  I1224_10550 (fragment) [UCB37763.1]
GT8
  I1224_03585 [UCB40531.1]
GT11
  I1224_16965 [UCB38945.1]
GT14
  I1224_03595 [UCB40533.1]
GT19
  I1224_09385 (LpxB) [UCB41595.1]
GT28
  I1224_03210 (MurG) [UCB40462.1]
GT30
  I1224_07645 [UCB41286.1]
GT35
  I1224_15000 [UCB38578.1]
GT51
  I1224_12210 [UCB38071.1]
  I1224_19405 (PbpC) [UCB39388.1]
  I1224_16650 [UCB38885.1]
  I1224_11020 [UCB41905.1]
  I1224_18445 (MtgA) [UCB39213.1]
GT119
  I1224_03205 [UCB40461.1]
  I1224_08350 [UCB41410.1]
GT121
  I1224_03780 [UCB40568.1]
GT122
  I1224_16985 [UCB38948.1]
  I1224_18685 [UCB39257.1]
GT128
  I1224_16055 [UCB38779.1]
GTnc
  I1224_16045 [UCB38777.1]
  I1224_03600 [UCB40534.1]
  I1224_18270 (fragment) [UCB39182.1]
  I1224_15180 [UCB38614.1]
  I1224_14725 [UCB38535.1]
  I1224_18235 [UCB39175.1]
  I1224_03590 [UCB40532.1]
  I1224_15190 [UCB38616.1]
  I1224_10765 [UCB37806.1]
PL1
  I1224_09910 [UCB41696.1]
  I1224_20070 [UCB39509.1]
PL6
  I1224_20205 [UCB39529.1]
  I1224_20460 [UCB39576.1]
PL8
  I1224_20320 [UCB39552.1]
  I1224_19110 [UCB39334.1]
  I1224_19415 [UCB39390.1]
  I1224_03745 [UCB40562.1]
  I1224_03760 [UCB41837.1]
PL10
  I1224_08970 (PelA) [UCB41518.1]
PL11
  I1224_10440 [UCB41795.1]
  I1224_10430 [UCB41793.1]
PL12
  I1224_00620 [UCB39998.1]
PL13
  I1224_00580 [UCB39992.1]
PL15
  I1224_00645 [UCB40003.1]
PL17
  I1224_06445 [UCB41063.1]
  I1224_08680 [UCB41472.1]
PL21
  I1224_03325 [UCB40484.1]
PL26
  I1224_10425 [UCB41898.1]
PL33
  I1224_11585 [UCB37955.1]
PL35
  I1224_19460 [UCB39399.1]
  I1224_10195 [UCB41750.1]
PL37
  I1224_00590 [UCB41807.1]
PL38
  I1224_20330 [UCB39554.1]
PL38+GH88
  I1224_03870 [UCB40586.1]
PL40
  I1224_13500 [UCB38306.1]
PL42
  I1224_17890 [UCB39110.1]
  I1224_00360 [UCB39950.1]
CE2
  I1224_18855 [UCB39288.1]
CE4
  I1224_05420 [UCB40874.1]
CE6+CBM48+CEnc
  I1224_05295 [UCB41851.1]
CE6+GH95
  I1224_10940 [UCB41903.1]
CE7
  I1224_09695 [UCB41655.1]
CE8
  I1224_09915 [UCB41697.1]
  I1224_09680 [UCB41652.1]
CE11
  I1224_10020 [UCB41718.1]
CE12
  I1224_00295 [UCB39939.1]
  I1224_10500 [UCB37754.1]
CE12+CE12
  I1224_08575 [UCB41879.1]
CE12+CE8
  I1224_09690 [UCB41654.1]
CE15
  I1224_19480 [UCB39402.1]
CE20
  I1224_19435 [UCB39394.1]
  I1224_04075 [UCB40621.1]
  I1224_10985 [UCB37845.1]
  I1224_00470 (fragment) [UCB39971.1]
  I1224_08675 [UCB41471.1]
  I1224_08605 [UCB41457.1]
  I1224_00465 (fragment) [UCB39970.1]
  I1224_10890 [UCB37828.1]
CE20+CEnc
  I1224_05980 [UCB40975.1]
CEnc
  I1224_19915 [UCB39481.1]
CBM6+GH43
  I1224_02490 [UCB40330.1]
CBM20+CBM20+GH77
  I1224_00145 [UCB39911.1]
CBM35
  I1224_00310 [UCB39942.1]
CBM48+CEnc
  I1224_05325 [UCB40856.1]
CBM50
  I1224_00910 [UCB40050.1]
CBM50+CBM50+CBM50
  I1224_17350 [UCB39013.1]
CBM51
  I1224_20365 [UCB39561.1]
CBM51+GH27
  I1224_05035 [UCB40802.1]
  I1224_18805 [UCB39279.1]
CBM62
  I1224_01690 [UCB41818.1]
CBM67+GH78
  I1224_01400 [UCB40140.1]
CBM93+GH33
  I1224_09850 [UCB41684.1]
CBM98+CBM48+GH13
  I1224_20835 [UCB39644.1]
CBMnc
  I1224_03775 [UCB40567.1]
  I1224_19595 [UCB39421.1]
  I1224_04900 [UCB40776.1]
CBMnc+CBMnc+CBM96
  I1224_05985 [UCB40976.1]